MapMan bin: RNA processing > ribonuclease activities > RNA-dependent RNase P complex > component RPP30/POP2
Species: Punica granatum
Database: MapMan bin assignment (PLAZA 5.0)
Identifier: 16.6.3.2
Parent bin: RNA processing > ribonuclease activities > RNA-dependent RNase P complex

Genes assigned to this bin (1):
- PGR119G0370
